Cysteine and methionine metabolism - Acinetobacter pseudolwoffii XMC5X702
KEGG pathway apse00270
Organism: Acinetobacter pseudolwoffii XMC5X702 (Prokaryotes > Bacteria > other Gammaproteobacteria > Moraxellales)
The steps and any description are KEGG's general ones. This genome's genes are matched to them by orthology.
Only part of this genome's gene assignments is listed here.
Class: Metabolism > Amino acid metabolism

Cysteine and methionine are sulfur-containing amino acids. Cysteine is synthesized from serine through different pathways in different organism groups. In bacteria and plants, cysteine is converted from serine (via acetylserine) by transfer of hydrogen sulfide. In animals, methionine-derived homocysteine is used as sulfur source and its condensation product with serine (cystathionine) is converted to cysteine. Cysteine is metabolized to pyruvate in multiple routes. Methionine is an essential amino acid, which animals cannot synthesize. In bacteria and plants, methionine is synthesized from aspartate. S-Adenosylmethionine (SAM), synthesized from methionine and ATP, is a methyl group donor in many important transfer reactions including DNA methylation for regulation of gene expression. SAM may also be used to regenerate methionine in the methionine salvage pathway.

Reactions
- L-Methionine => S-Adenosyl-L-methionine. Orthophosphate + Diphosphate + S-Adenosyl-L-methionine <=> ATP + L-Methionine + H2O (R00177, EC 2.5.1.6). Catalysed by S-adenosylmethionine synthetase: metK (LDO52_08550).
- L-Serine <=> O-Acetyl-L-serine. L-Serine + Acetyl-CoA <=> O-Acetyl-L-serine + CoA (R00586, EC 2.3.1.30). Catalysed by serine O-acetyltransferase: cysE (LDO52_08395).
- (S)-2-Aminobutanoate => gamma-L-Glutamyl-L-2-aminobutyrate. ATP + L-Glutamate + (S)-2-Aminobutanoate <=> ADP + Orthophosphate + gamma-L-Glutamyl-L-2-aminobutyrate (R10993, EC 6.3.2.2). Catalysed by glutamate---cysteine ligase: gshA (LDO52_13805).
- 3-Phosphonooxypyruvate <=> 3-Phospho-D-glycerate. 3-Phospho-D-glycerate + NAD+ <=> 3-Phosphonooxypyruvate + NADH + H+ (R01513, EC 1.1.1.95). Catalysed by D-3-phosphoglycerate dehydrogenase / 2-oxoglutarate reductase: serA (LDO52_01675).
